Galactose metabolism in unclassified Parabacteroides (metagenomic species pangenome msp_0694)
Subsystem of Gut microbiome atlas model msp_0694, a genome-scale metabolic model of unclassified Parabacteroides (metagenomic species pangenome msp_0694). It holds 18 reactions.
The model file names no subsystems; reactions are grouped by the subsystem or pathway that their identifiers have in BiGG, VMH, KEGG or MetaCyc, so a group may be only a fragment of its pathway.

1. UDPglucose 4-epimerase (rxn00214), EC 5.1.3.2
   UDP-glucose <=> UDP-galactose  (cytosol)

2. Galactosylglycerol galactohydrolase (rxn00819), EC 3.2.1.22
   H2O + Galactosylglycerol => Glycerol + Galactose  (cytosol)

3. ATP:D-galactose 1-phosphotransferase (rxn00808), EC 2.7.1.6
   ATP + Galactose => ADP + D-Galactose 1-phosphate  (cytosol)

4. 1-alpha-D-Galactosyl-myo-inositol galactohydrolase (rxn00890), EC 3.2.1.22
   H2O + Galactinol => Galactose + L-Inositol  (cytosol)

5. Epimelibiose galactohydrolase (rxn00977), EC 3.2.1.22
   H2O + Epimelibiose => Galactose + D-Mannose  (cytosol)

6. Melibiitol galactohydrolase (rxn02093), EC 3.2.1.22
   H2O + Melibiitol => Galactose + Sorbitol  (cytosol)

7. D-Galactonate hydro-lyase (rxn02173), EC 4.2.1.6
   D-Galactonate => H2O + 2-Dehydro-3-deoxy-D-galactonate  (cytosol)

8. ATP:D-tagatose-6-phosphate 1-phosphotransferase (rxn02314), EC 2.7.1.11, 2.7.1.144, 2.7.1.145, 2.7.1.56
   ATP + D-Tagatose 6-phosphate => ADP + D-Tagatose 1,6-biphosphate  (cytosol)

9. ITP:D-Tagatose 6-phosphate 1-phosphotransferase (rxn02317), EC 2.7.1.11
   ITP + D-Tagatose 6-phosphate <=> IDP + D-Tagatose 1,6-biphosphate  (cytosol)

10. CTP:D-Tagatose 6-phosphate 1-phosphotransferase (rxn02315), EC 2.7.1.11
   CTP + D-Tagatose 6-phosphate => CDP + D-Tagatose 1,6-biphosphate  (cytosol)

11. UTP:D-Tagatose 6-phosphate 1-phosphotransferase (rxn02316), EC 2.7.1.11
   UTP + D-Tagatose 6-phosphate => UDP + D-Tagatose 1,6-biphosphate  (cytosol)

12. a-galactosidase (stachyose) (rxn02596), EC 3.2.1.22
   H2O + Stachyose => Galactose + Melitose  (cytosol)

13. Raffinose galactohydrolase (rxn00818), EC 3.2.1.22
   H2O + Melitose => Sucrose + Galactose  (cytosol)

14. alpha-D-Glucoside glucohydrolase (rxn00575), EC 3.2.1.20, 3.2.1.26, 3.2.1.48
   H2O + Sucrose => D-Glucose + D-Fructose  (cytosol)

15. Raffinose fructohydrolase (rxn01737), EC 3.2.1.26
   H2O + Melitose => D-Fructose + Melibiose  (cytosol)

16. alpha-D-Glucoside glucohydrolase (rxn00817), EC 3.2.1.20, 3.2.1.22
   H2O + Melibiose => D-Glucose + Galactose  (cytosol)

17. Stachyose fructohydrolase (rxn02597), EC 3.2.1.26
   H2O + Stachyose => D-Fructose + Manninotriose  (cytosol)

18. rxn03838, EC 3.2.1.22
   H2O + Manninotriose => Galactose + Melibiose  (cytosol)